Path2Models BMID000000141179: Nitrogen metabolism
Organism: Cryptosporidium parvum (strain Iowa II)
2 reactions and 1 gene.
The model assigns no subsystems; reactions are grouped by the KEGG pathway of their KEGG reaction, so a group may be only a fragment of its pathway. Arrows are two-way because the pipeline did not curate directions.

reaction | equation | compartment | EC | gene rule | PMID
MNXR32767_i: L-Glutamate:ammonia ligase (ADP-forming) | H(+) + L-glutamine zwitterion + ADP + phosphate <-> NH4(+) + ATP + L-glutamate | intracellular | 6.3.1.2 | cgd6_4570 | -
MNXR33333_i: L-Glutamate:NADP+ oxidoreductase (deaminating) | H2O + NADP(+) + L-glutamate <-> H(+) + NH4(+) + 2-oxoglutarate + NADPH | intracellular | 1.4.1.13, 1.4.1.2, 1.4.1.3, 1.4.1.4 | - | -